A KEGG organism pathway
Organism: Marmota marmota marmota (Alpine marmot) (Eukaryotes > Animals > Mammals > Rodents)
Genes are placed on KEGG's reference pathway by orthology. The organism may not use every step.

## Reactions
- Phosphatidylcholine => Linoleate. Phosphatidylcholine + H2O <=> 1-Acyl-sn-glycero-3-phosphocholine + Linoleate (R07064, EC 3.1.1.4). Catalysed by secretory phospholipase A2: Pla2g12a (107141386), Pla2g2d (107141569), Pla2g2a (107141570), Pla2g2f (107141662), Pla2g5 (107141663), Pla2g2c (107142174), 107142175, Pla2g2e (107142176), 107146814, Pla2g12b (107154792), Pla2g3 (107158504), Pla2g1b (107158682); phospholipase B1, membrane-associated: Plb1 (107137030); cytosolic phospholipase A2: Pla2g4d (107137643), Pla2g4e (107137645), Pla2g4f (107138189), Pla2g4b (107138195), Pla2g4a (107147293), Pla2g4c (107151580); calcium-independent phospholipase A2: Pla2g6 (107139867); HRAS-like suppressor 3: 107135944, 107135945, 107135947, Plaat3 (107135948), 107160289, 125612043.
- Linoleate => (9Z,11E)-(13S)-13-Hydroperoxyoctadeca-9,11-dienoic acid. Linoleate + Oxygen <=> (9Z,11E)-(13S)-13-Hydroperoxyoctadeca-9,11-dienoic acid (R03626, EC 1.13.11.33). Catalysed by arachidonate 15-lipoxygenase: Alox15 (107159314).
- Linoleate => 9(10)-EpOME. Linoleate + Oxygen + NADPH + H+ <=> 9(10)-EpOME + NADP+ + H2O (R07055, EC 1.14.14.1, 1.14.14.-). Catalysed by cytochrome P450 family 1 subfamily A2: 107137940; cytochrome P450 family 2 subfamily C: 107149731, 107149732, 107149742, 107149743; cytochrome P450 family 2 subfamily E1: 107152888; cytochrome P450 family 2 subfamily J: 107141706; cytochrome P450 family 3 subfamily A: 107133689, 107155930, 107155932; cytochrome P450 family 2 subfamily C19: 107149734.
- Linoleate => 12(13)-EpOME. Linoleate + Oxygen + NADPH + H+ <=> 12(13)-EpOME + NADP+ + H2O (R07056, EC 1.14.14.1, 1.14.14.-). Catalysed by cytochrome P450 family 1 subfamily A2: 107137940; cytochrome P450 family 2 subfamily C: 107149731, 107149732, 107149742, 107149743; cytochrome P450 family 2 subfamily E1: 107152888; cytochrome P450 family 2 subfamily J: 107141706; cytochrome P450 family 3 subfamily A: 107133689, 107155930, 107155932; cytochrome P450 family 2 subfamily C19: 107149734.

The pathway described above: Linoleic acid metabolism - Marmota marmota marmota (Alpine marmot)
KEGG pathway mmma00591
Class: Metabolism > Lipid metabolism
